One subsystem of AGORA2 Prevotella multisaccharivorax DSM 17128, a genome-scale metabolic model of Prevotella multisaccharivorax DSM 17128, version 2.01: 11 reactions and 16 genes.
Reactions are grouped by the subsystem they have in other AGORA2 strains.

1. Amylomaltase (maltotriose), EC 2.4.1.25
   Maltose + maltotriose → D-glucose + Maltotetraose  (cytoplasm)
   Genes: PREMU_RS10655

2. beta-glucosidase (methyl-alpha-D-glucoside), EC 3.2.1.21
   Water + alpha-Methyl-D-glucoside ⇌ D-glucose + methanol  (cytoplasm)
   Genes: PREMU_RS11350 or PREMU_RS11265 or PREMU_RS04565 or PREMU_RS12145 or PREMU_RS11460 or PREMU_RS11640

3. beta-glucosidase, EC 3.2.1.21
   Water + beta-Methylglucoside ⇌ D-glucose + methanol  (cytoplasm)
   Genes: PREMU_RS12145 or PREMU_RS04565 or PREMU_RS11265 or PREMU_RS11350 or PREMU_RS11640 or PREMU_RS11460

4. Amylomaltase (maltotetraose), EC 2.4.1.25
   Maltose + Maltotetraose → D-glucose + maltopentaose  (cytoplasm)
   Genes: PREMU_RS10655

5. Amylomaltase (maltopentaose), EC 2.4.1.25
   Maltose + maltopentaose → D-glucose + Maltohexaose  (cytoplasm)
   Genes: PREMU_RS10655

6. Amylomaltase (maltohexaose), EC 2.4.1.25
   Maltose + Maltohexaose → D-glucose + maltoheptaose  (cytoplasm)
   Genes: PREMU_RS10655

7. 1,4-beta-D-Glucan glucohydrolase, EC 3.2.1.21
   cellobiose + Water → 2 D-glucose  (cytoplasm)
   Genes: PREMU_RS11640 or PREMU_RS11460 or PREMU_RS04565 or PREMU_RS12145 or PREMU_RS11350 or PREMU_RS11265

8. beta-fructofuranosidase, EC 3.2.1.26
   Water + Sucrose 6-phosphate → D-Fructose + D-Glucose 6-phosphate  (cytoplasm)
   Genes: PREMU_RS02820

9. glycogen phosphorylase
   Glycogen + hydrogenphosphate → D-Glucose 1-phosphate  (cytoplasm)
   Genes: PREMU_RS09220

10. Alpha-Glucosidase, EC 3.2.1.20
   Water + Maltose → 2 D-glucose  (cytoplasm)
   Genes: PREMU_RS02380 or PREMU_RS02575 or PREMU_RS01470 or PREMU_RS01440 or PREMU_RS13855

11. Alpha, Alpha-Trehalase, EC 3.2.1.28
   Water + Trehalose → 2 D-glucose  (cytoplasm)
   Genes: PREMU_RS11030 or PREMU_RS01485

Subsystem: Starch and sucrose metabolism